Glyoxylate cycle in Pseudomonas syringae pv. syringae B728a

Class: Carbohydrate metabolism. Proteins placed by automatic annotation (unreviewed entries).

Sub-pathway: (S)-malate from isocitrate
Step 2 of 2: malate synthase (EC 2.3.3.9). Genes: glcB (Psyr_4700, Q4ZM95)
  glyoxylate + acetyl-CoA + H2O = (S)-malate + CoA + H(+) [RHEA:18181]
